MapMan bin: Photosynthesis > photophosphorylation > linear electron flow > ferredoxin-NADP reductase (FNR) activity > FNR membrane-tethering > FNR-interacting protein (TIC62)
Species: Lotus japonicus
Database: MapMan bin assignment (PLAZA 5.0)
Identifier: 1.1.5.2.2.2
Parent bin: Photosynthesis > photophosphorylation > linear electron flow > ferredoxin-NADP reductase (FNR) activity > FNR membrane-tethering

Genes assigned to this bin (1):
- Lj3g0001588
